Organism: Chitinivibrio alkaliphilus ACht1. Proteins placed by automatic annotation (unreviewed entries).

Sub-pathway: malonyl-CoA from acetyl-CoA
Step 1 of 1: acetyl-CoA carboxytransferase (EC 2.1.3.15). Genes: accA (CALK_1970, U7D6H3), accD (CALK_1969, U7D9S1)
  N(6)-carboxybiotinyl-L-lysyl-[protein] + acetyl-CoA = N(6)-biotinyl-L-lysyl-[protein] + malonyl-CoA [RHEA:54728]

Pathway: malonyl-CoA biosynthesis (lipid metabolism) in Chitinivibrio alkaliphilus ACht1.
